L-leucine biosynthesis in Mesocricetibacter intestinalis

Class: Amino-acid biosynthesis. Proteins placed by automatic annotation (unreviewed entries).

Sub-pathway: L-leucine from 3-methyl-2-oxobutanoate
Step 1 of 4: 2-isopropylmalate synthase (EC 2.3.3.13). Genes: leuA (EDC45_0307, A0A4R6VFT6)
  3-methyl-2-oxobutanoate + acetyl-CoA + H2O = (2S)-2-isopropylmalate + CoA + H(+) [RHEA:21524]
Step 2 of 4: 3-isopropylmalate dehydratase (EC 4.2.1.33). Genes: leuC (EDC45_0305, A0A4R6VBQ3), leuD (EDC45_0304, A0A4R6VCS2)
  (2R,3S)-3-isopropylmalate = (2S)-2-isopropylmalate [RHEA:32287]
Step 3 of 4: 3-isopropylmalate dehydrogenase (EC 1.1.1.85). Genes: leuB (EDC45_0306, A0A4R6VBJ8)
  (2R,3S)-3-isopropylmalate + NAD(+) = 4-methyl-2-oxopentanoate + CO2 + NADH [RHEA:32271]
Step 4 of 4: branched-chain-amino-acid transaminase (EC 2.6.1.42). Genes: EDC45_1512 (A0A4R6V7J0)
  L-isoleucine + 2-oxoglutarate = (S)-3-methyl-2-oxopentanoate + L-glutamate [RHEA:24801]
  L-valine + 2-oxoglutarate = 3-methyl-2-oxobutanoate + L-glutamate [RHEA:24813]
  L-leucine + 2-oxoglutarate = 4-methyl-2-oxopentanoate + L-glutamate [RHEA:18321]
